Fatty acid degradation - Corynebacterium humireducens
KEGG pathway chm00071
Organism: Corynebacterium humireducens (Prokaryotes > Bacteria > Actinomycetota > Corynebacterium)
Genes are placed on KEGG's reference pathway by orthology. The organism may not use every step.
Class: Metabolism > Lipid metabolism

Reactions
* trans-Hexadec-2-enoyl-CoA <=> (S)-3-Hydroxyhexadecanoyl-CoA. (S)-3-Hydroxyhexadecanoyl-CoA <=> trans-Hexadec-2-enoyl-CoA + H2O (R04738, EC 4.2.1.17). Catalysed by enoyl-CoA hydratase: B842_02530.
* (S)-3-Hydroxyhexadecanoyl-CoA <=> 3-Oxopalmitoyl-CoA. (S)-3-Hydroxyhexadecanoyl-CoA + NAD+ <=> 3-Oxopalmitoyl-CoA + NADH + H+ (R04737, EC 1.1.1.35). Catalysed by 3-hydroxyacyl-CoA dehydrogenase: B842_01225.
* trans-Tetradec-2-enoyl-CoA <=> (S)-3-Hydroxytetradecanoyl-CoA. (S)-3-Hydroxytetradecanoyl-CoA <=> trans-Tetradec-2-enoyl-CoA + H2O (R04740, EC 4.2.1.17). Catalysed by enoyl-CoA hydratase: B842_02530.
* (S)-3-Hydroxytetradecanoyl-CoA <=> 3-Oxotetradecanoyl-CoA. (S)-3-Hydroxytetradecanoyl-CoA + NAD+ <=> 3-Oxotetradecanoyl-CoA + NADH (R04739, EC 1.1.1.35). Catalysed by 3-hydroxyacyl-CoA dehydrogenase: B842_01225.
* 2-trans-Dodecenoyl-CoA <=> (S)-3-Hydroxydodecanoyl-CoA. (S)-3-Hydroxydodecanoyl-CoA <=> 2-trans-Dodecenoyl-CoA + H2O (R04170, EC 4.2.1.17). Catalysed by enoyl-CoA hydratase: B842_02530.
* (S)-3-Hydroxydodecanoyl-CoA <=> 3-Oxododecanoyl-CoA. (S)-3-Hydroxydodecanoyl-CoA + NAD+ <=> 3-Oxododecanoyl-CoA + NADH + H+ (R04741, EC 1.1.1.35). Catalysed by 3-hydroxyacyl-CoA dehydrogenase: B842_01225.
* trans-Dec-2-enoyl-CoA <=> (S)-Hydroxydecanoyl-CoA. (S)-Hydroxydecanoyl-CoA <=> trans-Dec-2-enoyl-CoA + H2O (R04744, EC 4.2.1.17). Catalysed by enoyl-CoA hydratase: B842_02530.
* (S)-Hydroxydecanoyl-CoA <=> 3-Oxodecanoyl-CoA. (S)-Hydroxydecanoyl-CoA + NAD+ <=> 3-Oxodecanoyl-CoA + NADH + H+ (R04743, EC 1.1.1.35). Catalysed by 3-hydroxyacyl-CoA dehydrogenase: B842_01225.
* trans-Oct-2-enoyl-CoA <=> (S)-3-Hydroxyoctanoyl-CoA. (S)-3-Hydroxyoctanoyl-CoA <=> trans-Oct-2-enoyl-CoA + H2O (R04746, EC 4.2.1.17). Catalysed by enoyl-CoA hydratase: B842_02530.
* (S)-3-Hydroxyoctanoyl-CoA <=> 3-Oxooctanoyl-CoA. (S)-3-Hydroxyoctanoyl-CoA + NAD+ <=> 3-Oxooctanoyl-CoA + NADH + H+ (R04745, EC 1.1.1.35). Catalysed by 3-hydroxyacyl-CoA dehydrogenase: B842_01225.
* trans-Hex-2-enoyl-CoA <=> (S)-Hydroxyhexanoyl-CoA. (S)-Hydroxyhexanoyl-CoA <=> trans-Hex-2-enoyl-CoA + H2O (R04749, EC 4.2.1.17). Catalysed by enoyl-CoA hydratase: B842_02530.
* (S)-Hydroxyhexanoyl-CoA <=> 3-Oxohexanoyl-CoA. (S)-Hydroxyhexanoyl-CoA + NAD+ <=> 3-Oxohexanoyl-CoA + NADH + H+ (R04748, EC 1.1.1.35). Catalysed by 3-hydroxyacyl-CoA dehydrogenase: B842_01225.
* 3-Oxohexanoyl-CoA <=> Butanoyl-CoA + Acetyl-CoA. Acetyl-CoA + Butanoyl-CoA <=> CoA + 3-Oxohexanoyl-CoA (R01177, EC 2.3.1.9). Catalysed by acetyl-CoA C-acetyltransferase: B842_03760, B842_10105.
* Crotonoyl-CoA <=> (S)-3-Hydroxybutanoyl-CoA. (S)-3-Hydroxybutanoyl-CoA <=> Crotonoyl-CoA + H2O (R03026, EC 4.2.1.17). Catalysed by enoyl-CoA hydratase: B842_02530.
* (S)-3-Hydroxybutanoyl-CoA <=> Acetoacetyl-CoA. (S)-3-Hydroxybutanoyl-CoA + NAD+ <=> Acetoacetyl-CoA + NADH + H+ (R01975, EC 1.1.1.35). Catalysed by 3-hydroxyacyl-CoA dehydrogenase: B842_01225.
* Acetoacetyl-CoA <=> Acetyl-CoA. 2 Acetyl-CoA <=> CoA + Acetoacetyl-CoA (R00238, EC 2.3.1.9). Catalysed by acetyl-CoA C-acetyltransferase: B842_03760, B842_10105.
* Hexadecanoic acid <=> Palmitoyl-CoA. ATP + Hexadecanoic acid + CoA <=> AMP + Palmitoyl-CoA + Diphosphate (R01280, EC 6.2.1.3). Catalysed by long-chain-fatty-acid---CoA ligase: B842_01355, B842_09550.
* Glutaryl-CoA => Crotonoyl-CoA. Glutaryl-CoA + FAD <=> FADH2 + Crotonoyl-CoA + CO2 (R02487, EC 1.3.8.6). Catalysed by glutaryl-CoA dehydrogenase: B842_01230, B842_02555.
* Primary alcohol <=> Aldehyde. Primary alcohol + NAD+ <=> Aldehyde + NADH + H+ (R00623, EC 1.1.1.1). Catalysed by alcohol dehydrogenase, propanol-preferring: B842_11620.
* Aldehyde <=> Fatty acid. Aldehyde + NAD+ + H2O <=> Fatty acid + NADH + H+ (R00631, EC 1.2.1.3). Catalysed by aldehyde dehydrogenase (NAD+): B842_10140.
* Oxidized rubredoxin => Reduced rubredoxin. 2 Reduced rubredoxin + NAD+ + H+ <=> 2 Oxidized rubredoxin + NADH (R02000, EC 1.18.1.3). Catalysed by 3-phenylpropionate/trans-cinnamate dioxygenase ferredoxin reductase component: B842_02085.

Modules complete in this genome
* beta-Oxidation, acyl-CoA synthesis (M00086)
